L-serine biosynthesis in Chitinophaga jiangningensis

Class: Amino-acid biosynthesis. Proteins placed by automatic annotation (unreviewed entries).

Sub-pathway: L-serine from 3-phospho-D-glycerate
Step 1 of 3: phosphoglycerate dehydrogenase (EC 1.1.1.95); 2-oxoglutarate reductase (EC 1.1.1.399). Genes: SAMN05444266_11463 (A0A1M7MSD5)
  (2R)-3-phosphoglycerate + NAD(+) = 3-phosphooxypyruvate + NADH + H(+) [RHEA:12641]
  (R)-2-hydroxyglutarate + NAD(+) = 2-oxoglutarate + NADH + H(+) [RHEA:49612]
Step 2 of 3: phosphoserine transaminase (EC 2.6.1.52). Genes: serC (SAMN05444266_107181, A0A1M7HCG2)
  O-phospho-L-serine + 2-oxoglutarate = 3-phosphooxypyruvate + L-glutamate [RHEA:14329]
  4-(phosphooxy)-L-threonine + 2-oxoglutarate = (R)-3-hydroxy-2-oxo-4-phosphooxybutanoate + L-glutamate [RHEA:16573]
